CTP biosynthesis via de novo pathway in Mucilaginibacter gossypiicola

Class: Pyrimidine metabolism. Proteins placed by automatic annotation (unreviewed entries).

Sub-pathway: UDP from UMP (UMPK route)
Step 1 of 1: UMP kinase (EC 2.7.4.22). Genes: pyrH (SAMN05192574_11653, A0A1H8TMH4)
  UMP + ATP = UDP + ADP [RHEA:24400]

Sub-pathway: CTP from UDP
Step 2 of 2: CTP synthase (glutamine hydrolyzing) (EC 6.3.4.2). Genes: pyrG (SAMN05192574_104219, A0A1H8JLC9)
  UTP + L-glutamine + ATP + H2O = CTP + L-glutamate + ADP + phosphate + 2 H(+) [RHEA:26426]
  UTP + NH4(+) + ATP = CTP + ADP + phosphate + 2 H(+) [RHEA:16597]
  L-glutamine + H2O = L-glutamate + NH4(+) [RHEA:15889]
